L-histidine degradation into L-glutamate in Deinococcus arcticus

Class: Amino-acid degradation. Proteins placed by automatic annotation (unreviewed entries).

Sub-pathway: N-formimidoyl-L-glutamate from L-histidine
Step 1 of 3: histidine ammonia-lyase (EC 4.3.1.3). Genes: hutH (C8263_00725, A0A2T3WCK7)
  L-histidine = trans-urocanate + NH4(+) [RHEA:21232]
Step 2 of 3: urocanate hydratase (EC 4.2.1.49). Genes: hutU (C8263_00710, A0A2T3WCQ1)
  4-imidazolone-5-propanoate = trans-urocanate + H2O [RHEA:13101]
Step 3 of 3: imidazolonepropionase (EC 3.5.2.7). Genes: hutI (C8263_00720, A0A2T3WCG6)
  4-imidazolone-5-propanoate + H2O = N-formimidoyl-L-glutamate [RHEA:23660]
